# Cell cycle organisation > mitosis and meiosis > chromosome segregation > kinetochore proteins > kinetochore assembly protein (CENP-C)

Organism: Brassica napus
Source: MapMan bin assignment (PLAZA 5.0)

Genes assigned to this bin (2):
- A06p11680
- C05p13810

Identifier: 13.3.2.3.1
Parent bin: Cell cycle organisation > mitosis and meiosis > chromosome segregation > kinetochore proteins
